Purine salvage in Urbifossiella limnaea ETA A1

Genome GCF_007747215.1 (Planctomycetota); 3 of 5 orthologous groups present.

- XapA, Purine nucleoside phosphorylase (COG0005; EC 2.4.2.1): ETAA1_RS11045 (WP_145237640.1, 275 aa), ETAA1_RS28645 (WP_145244036.1, 256 aa)
- Apt, Adenine/guanine phosphoribosyltransferases (COG0503; EC 2.4.2.7): ETAA1_RS10800 (WP_145237482.1, 170 aa)
- HptA, Hypoxanthine-guanine phosphoribosyltransferase (COG0634; EC 2.4.2.8): ETAA1_RS17570 (WP_145240692.1, 173 aa)
Not found in this genome: DeoD (COG0813), Hpt1 (COG2236)
